Organism: Claviceps purpurea 20.1. Proteins placed by automatic annotation (unreviewed entries).

Sub-pathway: lanosterol from farnesyl diphosphate
Step 1 of 3: squalene synthase (EC 2.5.1.21). Genes: CPUR_02512 (M1W7Y7)
  2 (2E,6E)-farnesyl diphosphate + NADH + H(+) = squalene + 2 diphosphate + NAD(+) [RHEA:32299]
  2 (2E,6E)-farnesyl diphosphate + NADPH + H(+) = squalene + 2 diphosphate + NADP(+) [RHEA:32295]
Step 2 of 3: squalene monooxygenase (EC 1.14.14.17). Genes: CPUR_01617 (M1W6Z7)
  squalene + reduced [NADPH--hemoprotein reductase] + O2 = (S)-2,3-epoxysqualene + oxidized [NADPH--hemoprotein reductase] + H2O + H(+) [RHEA:25282]

Pathway: lanosterol biosynthesis (terpene metabolism) in Claviceps purpurea 20.1.
